Pathway: O-Antigen repeat unit biosynthesis - Mannheimia bovis
KEGG pathway mbos00542
Organism: Mannheimia bovis (Prokaryotes > Bacteria > other Gammaproteobacteria > Mannheimia)
The steps and any description are KEGG's general ones. This genome's genes are matched to them by orthology.
Class: Metabolism > Glycan biosynthesis and metabolism

O-antigen is a repetitive glycan polymer synthesized as the most variable part in the lipopolysaccharide (LPS) biosynthesis (map00541). Structural diversity of O-antigen repeat units results from genetic diversity as summarized here for completely sequenced Escherichia coli genomes, many of which are for pathogenic strains.

Genes:
  wecA (ICJ55_01385): UDP-N-acetylglucosamine--undecaprenyl-phosphate N-acetylglucosaminephosphotransferase [K02851; EC 2.7.8.33, 2.7.8.35]
